Lysine metabolism in Marinomonas polaris DSM 16579
Subsystem of EMBL GEMs Marinomonas polaris DSM 16579, a genome-scale metabolic model of Marinomonas polaris DSM 16579. It holds 16 reactions and 13 genes.
The model file names no subsystems; reactions are grouped by the subsystem or pathway that their identifiers have in BiGG, VMH, KEGG or MetaCyc, so a group may be only a fragment of its pathway.

- L-Lysine + O2 -> CO2 + H+ + H2O + 5-Aminopentanamide in the cytosol. Lysine oxygenase (EC 1.13.12.2), no gene assigned.
- H2O + 5-Aminopentanamide -> 5-Aminopentanoate + Ammonia in the cytosol. APENTAMAH (EC 3.5.1.30), encoded by WP_072839248.1.
- 2-Oxoglutarate + 5-Aminopentanoate <-> L-Glutamate + 5-Oxopentanoate in the cytosol. 5-aminopentanoate:2-oxoglutarate aminotransferase (EC 2.6.1.48), encoded by WP_072839473.1.
- L-Glutamate + 2 Oxoadipate <-> 2-Oxoglutarate + L 2 Aminoadipate in the cytosol. 2 aminoadipate transaminase (EC 2.6.1.39), no gene assigned.
- 2-Oxoglutarate + D-Lysine <-> D-Glutamate + 6-Amino-2-oxohexanoate in the cytosol. D Lysine2 oxoglutarate aminotransferase, no gene assigned.
- 6-Amino-2-oxohexanoate <-> H2O + Delta1-Piperideine-2-carboxylate in the cytosol. PPD2CSPp spontaneous cyclization reaction, no gene assigned.
- H+ + NADPH + Delta1-Piperideine-2-carboxylate -> NADP+ + L-Pipecolate in the cytosol. L PipecolateNADP 2 oxidoreductase (EC 1.5.1.21), no gene assigned.
- O2 + L-Pipecolate -> H+ + Hydrogen peroxide + 2,3,4,5-Tetrahydropyridine-2-carboxylate in the cytosol. L Pipecolateoxygen 1 6 oxidoreductase (EC 1.5.3.7), encoded by WP_072838935.1.
- H+ + H2O + 2,3,4,5-Tetrahydropyridine-2-carboxylate <-> L 2 Aminoadipate 6 semialdehyde in the cytosol. AAPSAS (EC 1.2.1.31, 1.4.1.18), no gene assigned.
- H2O + NAD+ + L 2 Aminoadipate 6 semialdehyde -> 2 H+ + NADH + L 2 Aminoadipate in the cytosol. L-aminoadipate-semialdehyde dehydrogenase (NADH) (EC 1.2.1.31), encoded by WP_072838934.1.
- H2O + NAD+ + 5-Oxopentanoate -> 2 H+ + NADH + Glutarate in the cytosol. Glutarate-semialdehyde:NAD+ oxidoreductase (EC 1.2.1.20), encoded by WP_012071288.1 or WP_072838345.1 or WP_072838812.1 or WP_072839483.1 or WP_072839788.1 or WP_072842256.1.
- ATP + CoA + Glutarate -> ADP + Phosphate + Glutaryl-CoA in the cytosol. Glutaryl-CoA synthetase (EC 6.2.1.6), encoded by WP_072839981.1.
- FAD + H+ + Glutaryl-CoA -> Crotonoyl-CoA + CO2 + FADH2 in the cytosol. Glutaryl-CoA dehydrogenase (citosol) (EC 1.3.99.7), no gene assigned.
- L-Lysine <-> D-Lysine in the cytosol. Lysine racemase (EC 5.1.1.9), no gene assigned.
- H+ + 2 Oxoadipate + Lipoamide -> CO2 + S-Glutaryldihydrolipoamide in the cytosol. 2 Oxoadipatelipoamde 2 oxidoreductase decarboxylating and acceptor succinylating (EC 1.2.4.2), encoded by WP_072839978.1.
- CoA + S-Glutaryldihydrolipoamide -> Dihydrolipoamide + Glutaryl-CoA in the cytosol. Glutaryl CoAdihydrolipoamide S succinyltransferase (EC 2.3.1.61), encoded by WP_072839977.1.

Genes: WP_072838934.1, WP_072839248.1, WP_072839473.1, WP_072839981.1, WP_072839977.1, WP_072838935.1, WP_072839978.1, WP_012071288.1, WP_072838345.1, WP_072838812.1, WP_072839483.1, WP_072839788.1, WP_072842256.1